Nicotinate and nicotinamide metabolism - Nitrosomonas ureae
KEGG pathway nur00760
Organism: Nitrosomonas ureae (Prokaryotes > Bacteria > Betaproteobacteria > Nitrosomonas)
Derived from the reference map by orthology, which does not show that the pathway is active here.
Class: Metabolism > Metabolism of cofactors and vitamins

[NAD biosynthesis, aspartate => quinolinate => NAD (module M00115, complete in this genome)]
1. L-Aspartate => Iminoaspartate. L-Aspartate + Oxygen <=> Iminoaspartate + Hydrogen peroxide (R00481, EC 1.4.3.16). Catalysed by L-aspartate oxidase: ATY38_07950.
2. Iminoaspartate => Quinolinate. Quinolinate + 2 H2O + Orthophosphate <=> Iminoaspartate + Glycerone phosphate (R04292, EC 2.5.1.72). Catalysed by quinolinate synthase: ATY38_15115.
3. Quinolinate => Nicotinate D-ribonucleotide. Nicotinate D-ribonucleotide + Diphosphate + CO2 <=> Quinolinate + 5-Phospho-alpha-D-ribose 1-diphosphate (R03348, EC 2.4.2.19). Catalysed by nicotinate-nucleotide pyrophosphorylase (carboxylating): ATY38_14945.
4. Nicotinate D-ribonucleotide <=> Deamino-NAD+. ATP + Nicotinate D-ribonucleotide <=> Diphosphate + Deamino-NAD+ (R03005, EC 2.7.7.18). Catalysed by nicotinate-nucleotide adenylyltransferase: ATY38_12925.
5. Deamino-NAD+ => NAD+. ATP + Deamino-NAD+ + L-Glutamine + H2O <=> AMP + Diphosphate + NAD+ + L-Glutamate (R00257, EC 6.3.5.1). Catalysed by NAD+ synthase (glutamine-hydrolysing): ATY38_00860.

[Further reactions]
  Succinate semialdehyde => Succinate. Succinate semialdehyde + NAD+ + H2O <=> Succinate + NADH + H+ (R00713, EC 1.2.1.16). Catalysed by succinate-semialdehyde dehydrogenase / glutarate-semialdehyde dehydrogenase: ATY38_06425.
  Succinate semialdehyde => Succinate. Succinate semialdehyde + NADP+ + H2O <=> Succinate + NADPH + H+ (R00714, EC 1.2.1.16, 1.2.1.79). Catalysed by succinate-semialdehyde dehydrogenase / glutarate-semialdehyde dehydrogenase: ATY38_06425.
  Nicotinate D-ribonucleotide => Nicotinate D-ribonucleoside. Nicotinate D-ribonucleotide + H2O <=> Nicotinate D-ribonucleoside + Orthophosphate (R03346, EC 3.1.3.5). Catalysed by 5'/3'-nucleotidase: ATY38_15150.
  Nicotinamide D-ribonucleotide <=> NAD+. ATP + Nicotinamide D-ribonucleotide <=> Diphosphate + NAD+ (R00137, EC 2.7.7.18). Catalysed by nicotinate-nucleotide adenylyltransferase: ATY38_12925.
  NAD+ => NADP+. ATP + NAD+ <=> ADP + NADP+ (R00104, EC 2.7.1.23). Catalysed by NAD+ kinase: ATY38_00130.
  NAD+ <=> NADP+. NADPH + NAD+ + H+ <=> NADP+ + NADH + H+ (R13176, EC 7.1.1.1). Catalysed by proton-translocating NAD(P)+ transhydrogenase subunit alpha: ATY38_02680, ATY38_02685; proton-translocating NAD(P)+ transhydrogenase subunit beta: ATY38_02675.
  Nicotinamide D-ribonucleotide => Nicotinate D-ribonucleotide. Nicotinamide D-ribonucleotide + H2O <=> Nicotinate D-ribonucleotide + Ammonia (R02322, EC 3.5.1.42). Catalysed by nicotinamide-nucleotide amidase: ATY38_03725.
  Nicotinamide D-ribonucleotide => Nicotinamide-beta-riboside. Nicotinamide D-ribonucleotide + H2O <=> Nicotinamide-beta-riboside + Orthophosphate (R02323, EC 3.1.3.5). Catalysed by 5'/3'-nucleotidase: ATY38_15150.

[Modules complete in this genome]
  NAD biosynthesis, aspartate => quinolinate => NAD (M00115)
